A KEGG organism pathway
Organism: Staphylococcus haemolyticus JCSC1435 (Prokaryotes > Bacteria > Bacilli > Staphylococcus)
Projected from a reference pathway through KEGG orthologs, so not all of it need apply to this organism.

[Interactions and regulation (reference wiring, genes placed by orthology)]
  agrD is linked to agrC via AIP-1/AIP-2/AIP-3.
  agrC activates agrA by phosphorylation.
  agrA induces expression of agrA, agrC, agrD, agrB and unnamed protein product.
  SH0901 [luxS] is linked to R-THMF (relation type not given).
  agrB is linked to agrC via GBAP.

[Genes]
  SH0901: autoinducer-2 production protein [K07173; EC 4.4.1.21]
  unnamed protein product (SH1605): hypothetical protein, similar to host factor-1 [K03666]
  unnamed protein product (SH1542): hypothetical protein, similar to anthranilate synthase component I [K01657; EC 4.1.3.27]
  trpG (SH1541): anthranilate synthase component II [K01658; EC 4.1.3.27]
  unnamed protein product (SH0031): hypothetical protein, similar to kdp operon transcriptional regulatory protein, kdpE [K07667]
  unnamed protein product (SH0372): hypothetical protein, similar to Zn-dependent hydrolase [K13075; EC 3.1.1.81]
  unnamed protein product (SH1471): hypothetical protein, similar to hemagglutinin/hemolysin-related protein [K20276]
  unnamed protein product (SH1472): no similarity [K20276]
  unnamed protein product (SH2418): hypothetical protein, similar to acyl-CoA synthetases (AMP-forming)/AMP-acid ligases II [K01897; EC 6.2.1.3]
  ribD (SH1153): riboflavin specific deaminase [K11752; EC 3.5.4.26, 1.1.1.193]
  unnamed protein product (SH2279): similar to unknown protein [K09936]
  agrD (SH0995): AgrD protein [K07800]
  agrB (SH0996): accessory gene regulator B (AgrB) [K07813]
  agrC (SH0994): AgrC [K07706; EC 2.7.13.3]
  agrA (SH0993): accessory gene regulator A [K07707]
  unnamed protein product (SH1743): antibacterial protein 3 homolog [K20337]
  unnamed protein product (SH1742): antibacterial protein 2 homolog [K20337]
  unnamed protein product (SH1741): antibacterial protein 1 homolog [K20337]
  unnamed protein product (SH1744): antibacterial protein 2 homolog [K20337]
  unnamed protein product (SH1745): antibacterial protein 3 homolog [K20337]
  rot (SH1159): repressor of toxins Rot [K20338]
  unnamed protein product (SH1966): hypothetical protein, similar to peptide binding protein OppA [K15580]
  oppB (SH1970): oligopeptide transport system permease protein [K15581]
  unnamed protein product (SH1969): hypothetical protein, similar to oligopeptide transport system permease protein OppC [K15582]
  oppD (SH1968): oligopeptide ABC transporter (ATP-binding protein) [K15583]
  oppF (SH1967): oligopeptide transport system ATP-binding protein OppF [K10823]
  unnamed protein product (SH0147): hypothetical protein, similar to nickel ABC transporter, solute-binding protein [K02035]
  unnamed protein product (SH0292): hypothetical protein, similar to nickel ABC transporter, solute-binding protein [K02035]
  unnamed protein product (SH0148): hypothetical protein, similar to oligopeptide ABC transporter (permease) opp-1B [K02033]
  unnamed protein product (SH0291): hypothetical protein, similar to dipeptide transport system permease protein [K02033]
  unnamed protein product (SH0290): hypothetical protein, similar to nickel transport system (permease) [K02034]
  unnamed protein product (SH0149): hypothetical protein, similar to nickel ABC transporter [K02034]
  unnamed protein product (SH0150): hypothetical protein, similar to oligopeptide transporter putative ATPase domain opp-1D [K02031]
  unnamed protein product (SH0289): hypothetical protein, similar to oligopeptide ABC transporter (ATP-binding protein) [K02031]
  unnamed protein product (SH0151): hypothetical protein, similar to nickel transport ATP-binding protein nikE [K02032]
  lacD (SH0845): tagatose 1,6-diphosphate aldolase [K01635; EC 4.1.2.40]
  unnamed protein product (SH0619): lipoprotein precursor homolog [K03217]
  SH0944: lipoprotein precursor [K03217]
  unnamed protein product (SH0170): hypothetical protein, similar to serine protease SplF [K01318; EC 3.4.21.19]
  unnamed protein product (SH1926): hypothetical protein, similar to competence transcription factor [K02250]
  secDF (SH1284): protein-export membrane protein SecDF [K12257]
  secE (SH2474): preprotein translocase subunit SecE [K03073]
  secG (SH2107): hypothetical protein, similar to preprotein translocase subunit SecG [K03075]
  unnamed protein product (SH0327): hypothetical protein, similar to preprotein translocase SecY [K03076]
  secY (SH0822): preprotein translocase SecY subunit [K03076]
  unnamed protein product (SH1283): hypothetical protein, similar to protein translocase subunit YajC [K03210]
  secA (SH2138): preprotein translocase SecA subunit [K03070; EC 7.4.2.8]
  unnamed protein product (SH0331): preprotein translocase secA homologue [K03070; EC 7.4.2.8]
  unnamed protein product (SH1679): signal recognition particle and cell-dovision protein FtsY homolog [K03110]
  ffh (SH1677): signal recognition particle homolog [K03106; EC 3.6.5.4]

This pathway is Quorum sensing - Staphylococcus haemolyticus JCSC1435.
KEGG pathway sha02024
Class: Cellular Processes > Cellular community - prokaryotes
